Fatty acid beta-oxidation in Terrihabitans soli

Class: Lipid metabolism. Proteins placed by automatic annotation (unreviewed entries).

Member: long-chain-acyl-CoA dehydrogenase (EC 1.3.8.8); medium-chain acyl-CoA dehydrogenase (EC 1.3.8.7). Genes: fadE (IZ6_16350, A0A6S6QV89)
  a long-chain 2,3-saturated fatty acyl-CoA + oxidized [electron-transfer flavoprotein] + H(+) = a long-chain (2E)-enoyl-CoA + reduced [electron-transfer flavoprotein] [RHEA:17721]
  a medium-chain 2,3-saturated fatty acyl-CoA + oxidized [electron-transfer flavoprotein] + H(+) = a medium-chain (2E)-enoyl-CoA + reduced [electron-transfer flavoprotein] [RHEA:14477]
Member: 3-hydroxyacyl-CoA dehydrogenase (EC 1.1.1.35). Genes: IZ6_16370 (A0A6S6QUG4)
  a (3S)-3-hydroxyacyl-CoA + NAD(+) = a 3-oxoacyl-CoA + NADH + H(+) [RHEA:22432]
